Pentose phosphate pathway in Aphanomyces invadans

Class: Carbohydrate degradation. Proteins placed by automatic annotation (unreviewed entries).

Sub-pathway: D-ribose 5-phosphate from D-ribulose 5-phosphate (non-oxidative stage)
Step 1 of 1: ribose-5-phosphate isomerase (EC 5.3.1.6). Genes: DYB32_001810 (A0A024TQ91)
  aldehydo-D-ribose 5-phosphate = D-ribulose 5-phosphate [RHEA:14657]

Sub-pathway: D-glyceraldehyde 3-phosphate and beta-D-fructose 6-phosphate from D-ribose 5-phosphate and D-xylulose 5-phosphate (non-oxidative stage)
Step 2 of 3: transaldolase (EC 2.2.1.2). Genes: DYB32_000739 (A0A024UBX8)
  D-sedoheptulose 7-phosphate + D-glyceraldehyde 3-phosphate = D-erythrose 4-phosphate + beta-D-fructose 6-phosphate [RHEA:17053]

Sub-pathway: D-ribulose 5-phosphate from D-glucose 6-phosphate (oxidative stage)
Step 1 of 3: glucose-6-phosphate dehydrogenase (NADP(+)) (EC 1.1.1.49); glucose-6-phosphate dehydrogenase [NAD(P)(+)] (EC 1.1.1.363). Genes: DYB32_000207 (A0A024TV19), DYB32_002851 (A0A418B2A4)
  D-glucose 6-phosphate + NADP(+) = 6-phospho-D-glucono-1,5-lactone + NADPH + H(+) [RHEA:15841]
Step 3 of 3: phosphogluconate dehydrogenase (NADP(+)-dependent, decarboxylating) (EC 1.1.1.44). Genes: DYB32_004239 (A0A3R7D1I2)
  6-phospho-D-gluconate + NADP(+) = D-ribulose 5-phosphate + CO2 + NADPH [RHEA:10116]
